MapMan bin: Carbohydrate metabolism > gluconeogenesis > pyruvate orthophosphate dikinase activity > pyruvate orthophosphate dikinase
Species: Beta vulgaris
Database: MapMan bin assignment (PLAZA 5.0)
Identifier: 3.10.2.1
Parent bin: Carbohydrate metabolism > gluconeogenesis > pyruvate orthophosphate dikinase activity

Genes assigned to this bin (1):
- EL10Ac1g01820
